Pathway: Folate transport and metabolism - Cylindrospermum stagnale
KEGG pathway csg04981
Organism: Cylindrospermum stagnale (Prokaryotes > Bacteria > Cyanobacteriota > Cylindrospermum)
Projected from a reference pathway through KEGG orthologs, so not all of it need apply to this organism.
Class: Organismal Systems > Digestive system

Genes
* Cylst_3650: 5,10-methenyltetrahydrofolate synthetase [K01934; EC 6.3.3.2]
* Cylst_0455: dihydrofolate reductase [K00287; EC 1.5.1.3]
* Cylst_3198: glycine/serine hydroxymethyltransferase [K00600; EC 2.1.2.1]
* Cylst_0081: thymidylate synthase [K00560; EC 2.1.1.45]
* Cylst_5636: methionine synthase (B12-dependent) [K00548; EC 2.1.1.13]
